Terpenoid backbone biosynthesis in Photobacterium sp.
Subsystem of Photobacterium_sp__A22_bc66__testmultiplegenomes_RAST_fbamodel_SEED_model (TheMEMOLab/SalmonMicrobialGenomeAtlas_SMGA), a genome-scale metabolic model of Photobacterium sp.. It holds 11 reactions and 9 genes.
The model file names no subsystems; reactions are grouped by the subsystem or pathway that their identifiers have in BiGG, VMH, KEGG or MetaCyc, so a group may be only a fragment of its pathway.

- NADP + 2-C-methyl-D-erythritol4-phosphate ⇌ NADPH + H+ + 1-deoxy-D-xylulose5-phosphate in the cytosol_0. 1-Deoxy-D-xylulose-5-phosphate isomeroreductase (EC 1.1.1.267), encoded by Photobacterium_sp._A22_bc66__testmultiplegenomes.RAST.CDS.1008.
- NADH + H+ + 1-Hydroxy-2-methyl-2-butenyl 4-diphosphate → H2O + NAD + DMAPP in the cytosol_0. 1-hydroxy-2-methyl-2-(E)-butenyl 4-diphosphate reductase (dmpp) (EC 1.17.1.2), encoded by Photobacterium_sp._A22_bc66__testmultiplegenomes.RAST.CDS.3397.
- Isopentenyldiphosphate ⇌ DMAPP in the cytosol_0. Isopentenyl-diphosphate delta3-delta2-isomerase (EC 5.3.3.2), encoded by Photobacterium_sp._A22_bc66__testmultiplegenomes.RAST.CDS.3942 or Photobacterium_sp._A22_bc66__testmultiplegenomes.RAST.CDS.3519.
- Isopentenyldiphosphate + DMAPP → PPi + H+ + Geranyldiphosphate in the cytosol_0. Dimethylallyl-diphosphate:isopentenyl-diphosphate (EC 2.5.1.1), encoded by Photobacterium_sp._A22_bc66__testmultiplegenomes.RAST.CDS.3213.
- Isopentenyldiphosphate + Geranyldiphosphate → PPi + H+ + Farnesyldiphosphate in the cytosol_0. Geranyl-diphosphate:isopentenyl-diphosphate geranyltrans-transferase (EC 2.5.1.10), encoded by Photobacterium_sp._A22_bc66__testmultiplegenomes.RAST.CDS.3213.
- 5 Isopentenyldiphosphate + Farnesyldiphosphate → 5 PPi + 5 H+ + Farnesylfarnesylgeraniol in the cytosol_0. 2E 6E farnesyl diphosphate isopentenyl diphosphate farnesyltranstransferase adding 5 isopentenyl units (EC 2.5.1.90), encoded by Photobacterium_sp._A22_bc66__testmultiplegenomes.RAST.CDS.51.
- CTP + 2-C-methyl-D-erythritol4-phosphate → PPi + 4--cytidine5-diphospho-2-C-methyl-D-erythritol in the cytosol_0. CTP: 2-C-Methyl-D-erythritol 4-phosphate cytidylyltransferase (EC 2.7.7.60), encoded by Photobacterium_sp._A22_bc66__testmultiplegenomes.RAST.CDS.917.
- ATP + 4--cytidine5-diphospho-2-C-methyl-D-erythritol → ADP + H+ + 2-phospho-4--cytidine5-diphospho-2-C-methyl-D-erythritol in the cytosol_0. ATP 4 Cytidine 5 diphospho 2 C methyl D erythritol 2 phosphotransferase (EC 2.7.1.148), encoded by Photobacterium_sp._A22_bc66__testmultiplegenomes.RAST.CDS.1094.
- 2-phospho-4--cytidine5-diphospho-2-C-methyl-D-erythritol ⇌ CMP + 2-C-methyl-D-erythritol2-4-cyclodiphosphate in the cytosol_0. 2 Phospho 4 cytidine 5 diphospho 2 C methyl D erythritol CMP lyase cyclizing (EC 4.6.1.12), encoded by Photobacterium_sp._A22_bc66__testmultiplegenomes.RAST.CDS.918.
- NADPH + H+ + 1-Hydroxy-2-methyl-2-butenyl 4-diphosphate → H2O + NADP + Isopentenyldiphosphate in the cytosol_0. isopentenyl-diphosphate:NAD(P)+ oxidoreductase (EC 1.17.1.2), encoded by Photobacterium_sp._A22_bc66__testmultiplegenomes.RAST.CDS.3397.
- 7 Isopentenyldiphosphate + trans,trans,cis-Geranylgeranyl diphosphate → 7 H+ + 7 PPi + Bactoprenyl diphosphate in the cytosol_0. 2E 6E farnesyl diphosphate isopentenyl diphosphate cistransferase adding 8 isopentenyl units (EC 2.5.1.31), encoded by unknown gene.

Genes: Photobacterium_sp._A22_bc66__testmultiplegenomes.RAST.CDS.1008, Photobacterium_sp._A22_bc66__testmultiplegenomes.RAST.CDS.3942, Photobacterium_sp._A22_bc66__testmultiplegenomes.RAST.CDS.3519, Photobacterium_sp._A22_bc66__testmultiplegenomes.RAST.CDS.918, Photobacterium_sp._A22_bc66__testmultiplegenomes.RAST.CDS.1094, Photobacterium_sp._A22_bc66__testmultiplegenomes.RAST.CDS.3397, Photobacterium_sp._A22_bc66__testmultiplegenomes.RAST.CDS.917, Photobacterium_sp._A22_bc66__testmultiplegenomes.RAST.CDS.3213, Photobacterium_sp._A22_bc66__testmultiplegenomes.RAST.CDS.51